L-methionine biosynthesis via de novo pathway in Acidithiobacillus caldus SM-1

Class: Amino-acid biosynthesis. Proteins placed by automatic annotation (unreviewed entries).

Sub-pathway: L-homoserine from L-aspartate
Step 1 of 3: aspartate kinase (EC 2.7.2.4). Genes: Atc_2450 (F9ZRT3)
  L-aspartate + ATP = 4-phospho-L-aspartate + ADP [RHEA:23776]
Step 2 of 3: aspartate-semialdehyde dehydrogenase (EC 1.2.1.11). Genes: asd (Atc_2176, F9ZS15)
  L-aspartate 4-semialdehyde + phosphate + NADP(+) = 4-phospho-L-aspartate + NADPH + H(+) [RHEA:24284]

Sub-pathway: O-succinyl-L-homoserine from L-homoserine
Step 1 of 1: homoserine O-succinyltransferase (EC 2.3.1.46). Genes: metXS (Atc_2675, F9ZU26)
  L-homoserine + succinyl-CoA = O-succinyl-L-homoserine + CoA [RHEA:22008]

Sub-pathway: L-homocysteine from O-succinyl-L-homoserine
Step 1 of 1. Genes: metZ (Atc_2166, F9ZS05)
  O-succinyl-L-homoserine + hydrogen sulfide = L-homocysteine + succinate [RHEA:27826]

Sub-pathway: L-methionine from L-homocysteine (MetE route)
Step 1 of 1: 5-methyltetrahydropteroyltriglutamate--homocysteine S-methyltransferase (EC 2.1.1.14). Genes: metE (Atc_2679, F9ZU30)
  5-methyltetrahydropteroyltri-L-glutamate + L-homocysteine = tetrahydropteroyltri-L-glutamate + L-methionine [RHEA:21196]

Not placed at a step:
Other members. Genes: Atc_0310 (F9ZTE0)
